Vitamin B6 metabolism - Luteibacter sp. E-22
KEGG pathway luz00750
Organism: Luteibacter sp. E-22 (Prokaryotes > Bacteria > other Gammaproteobacteria > Luteibacter)
Genes are placed on KEGG's reference pathway by orthology. The organism may not use every step.
Only part of this genome's gene assignments is listed here.
Class: Metabolism > Metabolism of cofactors and vitamins

Reactions
- O-Phospho-4-hydroxy-L-threonine => 2-Amino-3-oxo-4-phosphonooxybutyrate. O-Phospho-4-hydroxy-L-threonine + NAD+ <=> 2-Amino-3-oxo-4-phosphonooxybutyrate + NADH + H+ (R05681, EC 1.1.1.262). Catalysed by 4-hydroxythreonine-4-phosphate dehydrogenase: pdxA (ACN9M2_03245).
- 2-Amino-3-oxo-4-phosphonooxybutyrate => 3-Amino-2-oxopropyl phosphate. 2-Amino-3-oxo-4-phosphonooxybutyrate <=> 3-Amino-2-oxopropyl phosphate + CO2 (R07406, EC 1.1.1.262). Catalysed by 4-hydroxythreonine-4-phosphate dehydrogenase: pdxA.
